A KEGG organism pathway
Organism: Terriglobus saanensis (Prokaryotes > Bacteria > Acidobacteriota > Terriglobus)
Derived from the reference map by orthology, which does not show that the pathway is active here.

Reactions:
* Succinate <=> Fumarate. Quinone + Succinate <=> Hydroquinone + Fumarate (R02164, EC 1.3.5.1). Catalysed by succinate dehydrogenase flavoprotein subunit: AciPR4_1011; succinate dehydrogenase iron-sulfur subunit: AciPR4_1010.
* Fumarate <=> (S)-Malate. (S)-Malate <=> Fumarate + H2O (R01082, EC 4.2.1.2). Catalysed by fumarate hydratase, class I: AciPR4_1286.
* Phosphoenolpyruvate => Oxaloacetate. Orthophosphate + Oxaloacetate <=> H2O + Phosphoenolpyruvate + CO2 (R00345, EC 4.1.1.31). Catalysed by phosphoenolpyruvate carboxylase: AciPR4_3349.

Other genes on the map:
* AciPR4_1012: succinate dehydrogenase subunit

This pathway is Carbon fixation pathways in prokaryotes - Terriglobus saanensis.
KEGG pathway tsa00720
Class: Metabolism > Energy metabolism
